DNA replication - Parasphingorhabdus cellanae
KEGG pathway parj03030
Organism: Parasphingorhabdus cellanae (Prokaryotes > Bacteria > Alphaproteobacteria > Parasphingorhabdus)
Genes are placed on KEGG's reference pathway by orthology. The organism may not use every step.
Only part of this genome's gene assignments is listed here.
Class: Genetic Information Processing > Replication and repair

A complex network of interacting proteins and enzymes is required for DNA replication. Generally, DNA replication follows a multistep enzymatic pathway. At the DNA replication fork, a DNA helicase (DnaB or MCM complex) precedes the DNA synthetic machinery and unwinds the duplex parental DNA in cooperation with the SSB or RPA. On the leading strand, replication occurs continuously in a 5 to 3 direction, whereas on the lagging strand, DNA replication occurs discontinuously by synthesis and joining of short Okazaki fragments. In prokaryotes, the leading strand replication apparatus consists of a DNA polymerase (pol III core), a sliding clamp (beta), and a clamp loader (gamma delta complex). The DNA primase (DnaG) is needed to form RNA primers. Normally, during replication of the lagging-strand DNA template, an RNA primer is removed either by an RNase H or by the 5 to 3 exonuclease activity of DNA pol I, and the DNA ligase joins the Okazaki fragments. In eukaryotes, three DNA polymerases (alpha, delta, and epsilon) have been identified. DNA primase forms a permanent complex with DNA polymerase alpha. PCNA and RFC function as a clamp and a clamp loader. FEN 1 and RNase H1 remove the RNA from the Okazaki fragments and DNA ligase I joins the DNA.

## Genes
* ligA (J4G78_03450): NAD-dependent DNA ligase LigA [K01972; EC 6.5.1.2]
* J4G78_03130: replicative DNA helicase [K02314; EC 5.6.2.3]
* J4G78_00715: DNA primase [K02316; EC 2.7.7.101]
* polA (J4G78_06645): DNA polymerase I [K02335; EC 2.7.7.7]
* dnaE (J4G78_00385): DNA polymerase III subunit alpha [K02337; EC 2.7.7.7]
* J4G78_03615: DNA polymerase III subunit beta [K02338; EC 2.7.7.7]
* J4G78_04435: DNA polymerase III subunit chi [K02339; EC 2.7.7.7]
* holA (J4G78_10865): DNA polymerase III subunit delta [K02340; EC 2.7.7.7]
* J4G78_01060: AAA family ATPase [K02341; EC 2.7.7.7]
* dnaQ (J4G78_10795): DNA polymerase III subunit epsilon [K02342; EC 2.7.7.7]
* J4G78_17245: hypothetical protein [K02342; EC 2.7.7.7]
* J4G78_02125: DNA polymerase III subunit gamma/tau [K02343; EC 2.7.7.7]
* ssb (J4G78_05385): single-stranded DNA-binding protein [K03111]
* rnhA (J4G78_15215): ribonuclease HI [K03469; EC 3.1.26.4]
* J4G78_03240: ribonuclease HII [K03470; EC 3.1.26.4]
